A KEGG organism pathway
Organism: Nocardia arthritidis (Prokaryotes > Bacteria > Actinomycetota > Nocardia)
Genes are placed on KEGG's reference pathway by orthology. The organism may not use every step.
Only part of this genome's gene assignments is listed here.

## Reactions
- 2-Oxo-3-hydroxy-4-phosphobutanoate <=> O-Phospho-4-hydroxy-L-threonine. O-Phospho-4-hydroxy-L-threonine + 2-Oxoglutarate <=> 2-Oxo-3-hydroxy-4-phosphobutanoate + L-Glutamate (R05085, EC 2.6.1.52). Catalysed by phosphoserine aminotransferase: F5544_03620.
- Pyridoxine phosphate => Pyridoxal phosphate. Pyridoxine phosphate + Oxygen <=> Hydrogen peroxide + Pyridoxal phosphate (R00278, EC 1.4.3.5). Catalysed by pyridoxamine 5'-phosphate oxidase: pdxH (F5544_03640).
- D-Ribose 5-phosphate + D-Glyceraldehyde 3-phosphate + L-Glutamine => Pyridoxal phosphate. D-Ribose 5-phosphate + D-Glyceraldehyde 3-phosphate + L-Glutamine <=> Pyridoxal phosphate + L-Glutamate + 3 H2O + Orthophosphate (R10089, EC 4.3.3.6). Catalysed by pyridoxal 5'-phosphate synthase pdxS subunit: pdxS (F5544_28505); pyridoxal 5'-phosphate synthase pdxT subunit: pdxT (F5544_28450).
- O-Phospho-4-hydroxy-L-threonine => 4-Hydroxy-L-threonine. O-Phospho-4-hydroxy-L-threonine + H2O <=> 4-Hydroxy-L-threonine + Orthophosphate (R05086, EC 4.2.3.1). Catalysed by threonine synthase: F5544_07475.
- Pyridoxine <=> Pyridoxal. Pyridoxine + NADP+ <=> Pyridoxal + NADPH + H+ (R01708, EC 1.1.1.65). Catalysed by pyridoxine 4-dehydrogenase: F5544_40610.
- Pyridoxine <=> Pyridoxal. Pyridoxine + Oxygen <=> Pyridoxal + Hydrogen peroxide (R01711, EC 1.4.3.5). Catalysed by pyridoxamine 5'-phosphate oxidase: pdxH.
- Pyridoxamine phosphate => Pyridoxal phosphate. Pyridoxamine phosphate + H2O + Oxygen <=> Pyridoxal phosphate + Ammonia + Hydrogen peroxide (R00277, EC 1.4.3.5). Catalysed by pyridoxamine 5'-phosphate oxidase: pdxH.
- Pyridoxamine <=> Pyridoxal. Pyridoxamine + H2O + Oxygen <=> Pyridoxal + Ammonia + Hydrogen peroxide (R01710, EC 1.4.3.5). Catalysed by pyridoxamine 5'-phosphate oxidase: pdxH.

The pathway described above: Vitamin B6 metabolism - Nocardia arthritidis
KEGG pathway nah00750
Class: Metabolism > Metabolism of cofactors and vitamins

## Modules complete in this genome
- Pyridoxal phosphate biosynthesis, R5P + glyceraldehyde-3P + glutamine => pyridoxal-P (M00916)
